Glycine biosynthesis in Catellatospora citrea

Class: Amino-acid biosynthesis. Proteins placed by automatic annotation (unreviewed entries).

Sub-pathway: glycine from L-serine
Step 1 of 1: glycine hydroxymethyltransferase (EC 2.1.2.1). Genes: glyA_2 (Cci01nite_09810, A0A8J3KAA9), glyA_1 (Cci01nite_00840, A0A8J3NWA2), glyA_3 (Cci01nite_57100, A0A8J3P1X4)
  (6R)-5,10-methylene-5,6,7,8-tetrahydrofolate + glycine + H2O = (6S)-5,6,7,8-tetrahydrofolate + L-serine [RHEA:15481]
